Pyrimidine catabolism in Desulfovibrio desulfuricans subsp desulfuricans str G20
Subsystem of AGORA2 Desulfovibrio desulfuricans subsp desulfuricans str G20, a genome-scale metabolic model of Desulfovibrio desulfuricans subsp desulfuricans str G20, version 2.01. It holds 9 reactions and 6 genes.

1. NAD dependent dihydoorotic acid dehydrogenase (DHORDnad)
   (S)-dihydroorotate + NAD+ => H+ + NADH + Orotate  (cytosol)
   Genes: 207559.7.50_11.peg or 207559.7.51_10.peg

2. DUTP Diphosphatase (DUTPDP), EC 3.6.1.-, 3.6.1.23, 3.6.1.9
   dUTP + H2O => dUMP + H+ + Diphosphate  (cytosol)
   Genes: DDE_RS06430
   Rhea 10251; KEGG R02100; MetaNetX MNXR97822

3. 5-Nucleotidase (dUMP) (NTD1), EC 3.1.3.5, 3.1.3.89
   dUMP + H2O => Deoxyuridine + phosphate  (cytosol)
   Genes: DDE_RS03535 or DDE_RS10770
   Rhea 29358; KEGG R02102; MetaNetX MNXR102028

4. 5-Nucleotidase (UMP) (NTD2), EC 3.1.3.5
   H2O + UMP => phosphate + Uridine  (cytosol)
   Genes: DDE_RS03535
   Rhea 29362; KEGG R00963; MetaNetX MNXR102032

5. 5-Nucleotidase (dCMP) (NTD3), EC 3.1.3.5, 3.1.3.89
   dCMP + H2O => Deoxycytidine + phosphate  (cytosol)
   Genes: DDE_RS03535
   Rhea 29366; KEGG R01664; MetaNetX MNXR102033

6. Deoxycytidine Deaminase (DCYTD), EC 3.5.4.5
   Deoxycytidine + H2O + H+ => Deoxyuridine + Ammonium  (cytosol)
   Genes: DDE_RS06585
   Rhea 13436; KEGG R02485; MetaNetX MNXR97207

7. 5-Nucleotidase (CMP) (NTD4), EC 3.1.3.5, 3.1.3.91
   CMP + H2O => Cytidine + phosphate  (cytosol)
   Genes: DDE_RS03535
   Rhea 29370; KEGG R00511; MetaNetX MNXR102034

8. Cytidine Deaminase (CYTD), EC 3.5.4.5
   Cytidine + H2O + H+ => Ammonium + Uridine  (cytosol)
   Genes: DDE_RS06585
   Rhea 16072; KEGG R01878; MetaNetX MNXR97039

9. 5-Nucleotidase (dTMP) (NTD5), EC 3.1.3.35, 3.1.3.5, 3.1.3.89
   dTMP + H2O => phosphate + Thymidine  (cytosol)
   Genes: DDE_RS03535
   Rhea 11083; KEGG R01569; MetaNetX MNXR102035

Genes: DDE_RS06585, 207559.7.50_11.peg, 207559.7.51_10.peg, DDE_RS06430, DDE_RS03535, DDE_RS10770